Retinol metabolism - Linepithema humile (Argentine ant)
KEGG pathway lhu00830
Organism: Linepithema humile (Argentine ant) (Eukaryotes > Animals > Insects > Hymenoptera)
Genes are placed on KEGG's reference pathway by orthology. The organism may not use every step.
Class: Metabolism > Metabolism of cofactors and vitamins

Reactions:
* Retinoate => all-trans-Retinoyl-beta-glucuronide. Retinoate + UDP-glucuronate <=> all-trans-Retinoyl-beta-glucuronide + UDP (R02902, EC 2.4.1.17). Catalysed by glucuronosyltransferase: 105667756, 105668427, 105668527, 105669302, 105669974, 105669975, 105670040, 105670308, 105672460, 105672664, 105678083, 136999780.
* 11-cis-Retinol => 11-cis-Retinyl palmitate. Palmitoyl-CoA + 11-cis-Retinol <=> CoA + 11-cis-Retinyl palmitate (R08381, EC 2.3.1.76). Catalysed by diacylglycerol O-acyltransferase 1: mdy (105676355).
* 9-cis-Retinol <=> 9-cis-Retinal. 9-cis-Retinol + NADP+ <=> 9-cis-Retinal + NADPH + H+ (R08383, EC 1.1.1.-). Catalysed by dehydrogenase/reductase SDR family member 4: DHRS4 (105674036); retinol dehydrogenase 12: 105667877, 105672518, 105672530, 105673325, 105676414, 105676840, 105676841, 105677889, 137001788.
* Retinol <=> Retinal. Retinol + NAD+ <=> Retinal + NADH + H+ (R02124, EC 1.1.1.1, 1.1.1.105). Catalysed by S-(hydroxymethyl)glutathione dehydrogenase / alcohol dehydrogenase: Fdh (105673697); all-trans-retinol dehydrogenase (NAD+): 105667938, 105668045, 105669155, firl (105670704), 105676089, 105676093, 105676200, 105677723, 105679939, 105679940.
* Retinol => Retinyl ester. Acyl-CoA + Retinol <=> CoA + Retinyl ester (R02366, EC 2.3.1.76). Catalysed by diacylglycerol O-acyltransferase 1: mdy.
* Retinol <=> Retinyl palmitate. Palmitoyl-CoA + Retinol <=> CoA + Retinyl palmitate (R02367, EC 2.3.1.76). Catalysed by diacylglycerol O-acyltransferase 1: mdy.
* Retinol <=> Retinal. Retinol + NADP+ <=> Retinal + NADPH + H+ (R08379, EC 1.1.1.300). Catalysed by dehydrogenase/reductase SDR family member 4: DHRS4; retinol dehydrogenase 12: 105667877, 105672518, 105672530, 105673325, 105676414, 105676840, 105676841, 105677889, 137001788; retinol dehydrogenase 13: 105672656, 105672665.
